Pathway: Pyrimidine metabolism - Lichenostomus cassidix (helmeted honeyeater)
KEGG pathway lcai00240
Organism: Lichenostomus cassidix (helmeted honeyeater)
The steps and any description are KEGG's general ones. This genome's genes are matched to them by orthology.
Only part of this genome's gene assignments is listed here.
Class: Metabolism > Nucleotide metabolism

[Reactions]
* L-Glutamine => Carbamoyl phosphate. 2 ATP + L-Glutamine + HCO3- + H2O <=> 2 ADP + Orthophosphate + L-Glutamate + Carbamoyl phosphate (R00575, EC 6.3.5.5). Catalysed by carbamoyl-phosphate synthase / aspartate carbamoyltransferase / dihydroorotase: CAD (146440581).
* Carbamoyl phosphate => N-Carbamoyl-L-aspartate. Carbamoyl phosphate + L-Aspartate <=> Orthophosphate + N-Carbamoyl-L-aspartate (R01397, EC 2.1.3.2). Catalysed by carbamoyl-phosphate synthase / aspartate carbamoyltransferase / dihydroorotase: CAD.
* N-Carbamoyl-L-aspartate <=> (S)-Dihydroorotate. (S)-Dihydroorotate + H2O <=> N-Carbamoyl-L-aspartate (R01993, EC 3.5.2.3). Catalysed by carbamoyl-phosphate synthase / aspartate carbamoyltransferase / dihydroorotase: CAD.
* dTMP => dTDP. ATP + dTMP <=> ADP + dTDP (R02094, EC 2.7.4.9). Catalysed by dTMP kinase: DTYMK (146433486).
* UMP => Uridine. UMP + H2O <=> Uridine + Orthophosphate (R00963, EC 3.1.3.5). Catalysed by 5'-nucleotidase: NT5C1A (146427746), LOC146428154 (146428154), NT5C (146429568), NT5M (146430632), NT5C2 (146435199), LOC146436535 (146436535), NT5C1B (146440322).
* Uridine => UMP. ATP + Uridine <=> ADP + UMP (R00964, EC 2.7.1.48). Catalysed by uridine kinase: UCKL1 (146428644), UCK1 (146429876), UCK2 (146434143), LOC146440586 (146440586).
* Uridine => UMP. UTP + Uridine <=> UDP + UMP (R00967). Catalysed by uridine kinase: UCKL1, UCK1, UCK2, LOC146440586.
* Uridine => UMP. GTP + Uridine <=> GDP + UMP (R00968, EC 2.7.1.48). Catalysed by uridine kinase: UCKL1, UCK1, UCK2, LOC146440586.
* Uridine => UMP. ITP + Uridine <=> IDP + UMP (R00970). Catalysed by uridine kinase: UCKL1, UCK1, UCK2, LOC146440586.
* Uridine <=> Uracil. Uridine + Orthophosphate <=> Uracil + alpha-D-Ribose 1-phosphate (R01876, EC 2.4.2.3). Catalysed by uridine phosphorylase: UPP2 (146434987), UPP1 (146441687).
* Uridine => UMP. dGTP + Uridine <=> dGDP + UMP (R01880). Catalysed by uridine kinase: UCKL1, UCK1, UCK2, LOC146440586.
* Uridine => UMP. dTTP + Uridine <=> dTDP + UMP (R02097). Catalysed by uridine kinase: UCKL1, UCK1, UCK2, LOC146440586.
* Uridine => UMP. dCTP + Uridine <=> dCDP + UMP (R02327). Catalysed by uridine kinase: UCKL1, UCK1, UCK2, LOC146440586.
* Uridine => UMP. dUTP + Uridine <=> dUDP + UMP (R02332). Catalysed by uridine kinase: UCKL1, UCK1, UCK2, LOC146440586.
* dUMP => dUDP. ATP + dUMP <=> ADP + dUDP (R02098, EC 2.7.4.9). Catalysed by dTMP kinase: DTYMK.
* dUMP => Deoxyuridine. dUMP + H2O <=> Deoxyuridine + Orthophosphate (R02102, EC 3.1.3.5). Catalysed by 5'-nucleotidase: NT5C1A, LOC146428154, NT5C, NT5M, NT5C2, LOC146436535, NT5C1B.
* Deoxyuridine <=> Uracil. Deoxyuridine + Orthophosphate <=> Uracil + 2-Deoxy-D-ribose 1-phosphate (R02484, EC 2.4.2.3). Catalysed by uridine phosphorylase: UPP2, UPP1.
* dTMP => Thymidine. dTMP + H2O <=> Thymidine + Orthophosphate (R01569, EC 3.1.3.5). Catalysed by 5'-nucleotidase: NT5C1A, LOC146428154, NT5C, NT5M, NT5C2, LOC146436535, NT5C1B.
* dTTP => dTMP. dTTP + H2O <=> dTMP + Diphosphate (R11323, EC 3.6.1.9). Catalysed by ectonucleotide pyrophosphatase/phosphodiesterase family member 1/3: LOC146439802 (146439802), LOC146439803 (146439803).
* UTP => UMP. UTP + H2O <=> UMP + Diphosphate (R00662, EC 3.6.1.9). Catalysed by ectonucleotide pyrophosphatase/phosphodiesterase family member 1/3: LOC146439802, LOC146439803.
* CTP => CMP. CTP + H2O <=> CMP + Diphosphate (R00515, EC 3.6.1.9). Catalysed by ectonucleotide pyrophosphatase/phosphodiesterase family member 1/3: LOC146439802, LOC146439803.
* Cytidine => CMP. ATP + Cytidine <=> ADP + CMP (R00513, EC 2.7.1.48). Catalysed by uridine kinase: UCKL1, UCK1, UCK2, LOC146440586.
* CMP => Cytidine. CMP + H2O <=> Cytidine + Orthophosphate (R00511, EC 3.1.3.5). Catalysed by 5'-nucleotidase: NT5C1A, LOC146428154, NT5C, NT5M, NT5C2, LOC146436535, NT5C1B.
* Cytidine => CMP. UTP + Cytidine <=> UDP + CMP (R00516). Catalysed by uridine kinase: UCKL1, UCK1, UCK2, LOC146440586.
* dCMP => Deoxycytidine. dCMP + H2O <=> Deoxycytidine + Orthophosphate (R01664, EC 3.1.3.5). Catalysed by 5'-nucleotidase: NT5C1A, LOC146428154, NT5C, NT5M, NT5C2, LOC146436535, NT5C1B.
* Cytidine => CMP. GTP + Cytidine <=> GDP + CMP (R00517, EC 2.7.1.48). Catalysed by uridine kinase: UCKL1, UCK1, UCK2, LOC146440586.
* Cytidine => CMP. dATP + Cytidine <=> dADP + CMP (R01548). Catalysed by uridine kinase: UCKL1, UCK1, UCK2, LOC146440586.
* Cytidine => CMP. dGTP + Cytidine <=> dGDP + CMP (R02091). Catalysed by uridine kinase: UCKL1, UCK1, UCK2, LOC146440586.
* Cytidine => CMP. dCTP + Cytidine <=> dCDP + CMP (R02371). Catalysed by uridine kinase: UCKL1, UCK1, UCK2, LOC146440586.
* Cytidine => CMP. dUTP + Cytidine <=> dUDP + CMP (R02372). Catalysed by uridine kinase: UCKL1, UCK1, UCK2, LOC146440586.
